Organism: Rhizobium leguminosarum bv. trifolii. Proteins placed by automatic annotation (unreviewed entries).

Sub-pathway: UDP-alpha-D-glucuronate from UDP-alpha-D-glucose
Step 1 of 1: UDP-glucose 6-dehydrogenase (EC 1.1.1.22). Genes: exo5 (Q27SU6)
  UDP-alpha-D-glucose + 2 NAD(+) + H2O = UDP-alpha-D-glucuronate + 2 NADH + 3 H(+) [RHEA:23596]

Pathway: UDP-alpha-D-glucuronate biosynthesis (nucleotide-sugar biosynthesis) in Rhizobium leguminosarum bv. trifolii.
